MapMan bin: Photosynthesis > photophosphorylation > chlororespiration > NADH dehydrogenase-like (NDH) complex > assembly and maintenance > assembly factor (CRR7)
Species: Marchantia polymorpha
Database: MapMan bin assignment (PLAZA 5.0)
Identifier: 1.1.8.1.6.6
Parent bin: Photosynthesis > photophosphorylation > chlororespiration > NADH dehydrogenase-like (NDH) complex > assembly and maintenance

Genes assigned to this bin (1):
- Mapoly0001s0042
